Tyrosine metabolism - Pseudomonas vanderleydeniana
KEGG pathway pvw00350
Organism: Pseudomonas vanderleydeniana (Prokaryotes > Bacteria > other Gammaproteobacteria > Pseudomonas)
Derived from the reference map by orthology, which does not show that the pathway is active here.
Class: Metabolism > Amino acid metabolism

## Tyrosine degradation, tyrosine => homogentisate (module M00044, complete in this genome)
1) L-Tyrosine <=> 3-(4-Hydroxyphenyl)pyruvate. L-Tyrosine + 2-Oxoglutarate <=> 3-(4-Hydroxyphenyl)pyruvate + L-Glutamate (R00734, EC 2.6.1.1, 2.6.1.57, 2.6.1.9). Catalysed by aspartate aminotransferase: HU752_016725, HU752_022640; aspartate aminotransferase: HU752_008960; histidinol-phosphate aminotransferase: hisC (HU752_009755), HU752_013920, hisC (HU752_027845), HU752_030000; aromatic-amino-acid transaminase: HU752_010690, HU752_015335.
2) 3-(4-Hydroxyphenyl)pyruvate => Homogentisate. 3-(4-Hydroxyphenyl)pyruvate + Oxygen <=> Homogentisate + CO2 (R02521, EC 1.13.11.27). Catalysed by 4-hydroxyphenylpyruvate dioxygenase: hppD (HU752_017900).
3) Homogentisate => 4-Maleylacetoacetate. Homogentisate + Oxygen <=> 4-Maleylacetoacetate (R02519, EC 1.13.11.5). Catalysed by homogentisate 1,2-dioxygenase: hmgA (HU752_027680).
4) 4-Maleylacetoacetate <=> 4-Fumarylacetoacetate (R03181, EC 5.2.1.2). Catalysed by maleylacetoacetate isomerase: maiA (HU752_027670).
5) 4-Fumarylacetoacetate => Acetoacetate + Fumarate. Acetoacetate + Fumarate <=> 4-Fumarylacetoacetate + H2O (R01364, EC 3.7.1.2). Catalysed by fumarylacetoacetase: fahA (HU752_027675).

## Homoprotocatechuate degradation, homoprotocatechuate => 2-oxohept-3-enedioate (module M00533, complete in this genome)
1) 3,4-Dihydroxyphenylacetate <=> 2-Hydroxy-5-carboxymethylmuconate semialdehyde. 3,4-Dihydroxyphenylacetate + Oxygen <=> 2-Hydroxy-5-carboxymethylmuconate semialdehyde (R03303, EC 1.13.11.15). Catalysed by 3,4-dihydroxyphenylacetate 2,3-dioxygenase: hpaD (HU752_019670).
2) 2-Hydroxy-5-carboxymethylmuconate semialdehyde <=> 5-Carboxymethyl-2-hydroxymuconate. 2-Hydroxy-5-carboxymethylmuconate semialdehyde + NAD+ + H2O <=> 5-Carboxymethyl-2-hydroxymuconate + NADH + H+ (R04418, EC 1.2.1.60). Catalysed by 5-carboxymethyl-2-hydroxymuconic-semialdehyde dehydrogenase: hpaE (HU752_019665).
3) 5-Carboxymethyl-2-hydroxymuconate <=> 5-Carboxy-2-oxohept-3-enedioate (R04379, EC 5.3.3.10). Catalysed by 5-carboxymethyl-2-hydroxymuconate isomerase: HU752_008500, HU752_019675.
4) 5-Carboxy-2-oxohept-3-enedioate => 2-Hydroxyhepta-2,4-dienedioate. 5-Carboxy-2-oxohept-3-enedioate <=> 2-Hydroxyhepta-2,4-dienedioate + CO2 (R04380, EC 4.1.1.68). Catalysed by 5-oxopent-3-ene-1,2,5-tricarboxylate decarboxylase / 2-hydroxyhepta-2,4-diene-1,7-dioate isomerase: HU752_019655, HU752_019660.
5) 2-Hydroxyhepta-2,4-dienedioate <=> 2-Oxohept-3-enedioate. 2-Oxohept-3-enedioate <=> 2-Hydroxyhepta-2,4-dienedioate (R04134, EC 5.3.3.-). Catalysed by 5-oxopent-3-ene-1,2,5-tricarboxylate decarboxylase / 2-hydroxyhepta-2,4-diene-1,7-dioate isomerase: HU752_019655, HU752_019660.

## Further reactions
- 3,4-Dihydroxyphenylacetaldehyde => 3,4-Dihydroxyphenylacetate. 3,4-Dihydroxyphenylacetaldehyde + NAD+ + H2O <=> 3,4-Dihydroxyphenylacetate + NADH + H+ (R03300, EC 1.2.1.39). Catalysed by phenylacetaldehyde dehydrogenase: HU752_011585, HU752_028870.
- Tyramine => 4-Hydroxyphenylacetaldehyde. Tyramine + H2O + Oxygen <=> 4-Hydroxyphenylacetaldehyde + Ammonia + Hydrogen peroxide (R02382, EC 1.4.3.4). Catalysed by monoamine oxidase: HU752_008030.
- 4-Hydroxyphenylacetaldehyde <=> 4-Hydroxyphenylacetate. 4-Hydroxyphenylacetaldehyde + NAD+ + H2O <=> 4-Hydroxyphenylacetate + NADH + H+ (R02695, EC 1.2.1.39). Catalysed by phenylacetaldehyde dehydrogenase: HU752_011585, HU752_028870.
- 3-Fumarylpyruvate => Pyruvate + Fumarate. 3-Fumarylpyruvate + H2O <=> Fumarate + Pyruvate (R01085, EC 3.7.1.20). Catalysed by fumarylpyruvate hydrolase: HU752_012660, HU752_013205.
- 4-Hydroxyphenylacetate => 3,4-Dihydroxyphenylacetate. 4-Hydroxyphenylacetate + Oxygen + NADH + H+ <=> 3,4-Dihydroxyphenylacetate + NAD+ + H2O (R02698, EC 1.14.14.9). Catalysed by 4-hydroxyphenylacetate 3-hydroxylase, reductase component: HU752_019635; 4-hydroxyphenylacetate 3-monooxygenase: HU752_019640.
- 2-Hydroxyhepta-2,4-dienedioate => 2,4-Dihydroxyhept-2-enedioate. 2-Hydroxyhepta-2,4-dienedioate + H2O <=> 2,4-Dihydroxyhept-2-enedioate (R06897, EC 4.2.1.-). Catalysed by 2-oxo-hept-3-ene-1,7-dioate hydratase: hpaH (HU752_019685).
- 2,4-Dihydroxyhept-2-enedioate => Succinate semialdehyde. Succinate semialdehyde + Pyruvate <=> 2,4-Dihydroxyhept-2-enedioate (R01647, EC 4.1.2.52). Catalysed by 4-hydroxy-2-oxoheptanedioate aldolase: hpaI (HU752_019690).
- Succinate semialdehyde => Succinate. Succinate semialdehyde + NAD+ + H2O <=> Succinate + NADH + H+ (R00713, EC 1.2.1.16). Catalysed by succinate-semialdehyde dehydrogenase / glutarate-semialdehyde dehydrogenase: gabD (HU752_001890), HU752_026300.
- Succinate semialdehyde => Succinate. Succinate semialdehyde + NADP+ + H2O <=> Succinate + NADPH + H+ (R00714, EC 1.2.1.16, 1.2.1.79). Catalysed by succinate-semialdehyde dehydrogenase / glutarate-semialdehyde dehydrogenase: gabD, HU752_026300.
- 2-Oxohept-3-enedioate => 2,4-Dihydroxyhept-2-enedioate. 2-Oxohept-3-enedioate + H2O <=> 2,4-Dihydroxyhept-2-enedioate (R04132, EC 4.2.1.-). Catalysed by 2-oxo-hept-3-ene-1,7-dioate hydratase: hpaH.
- Dopamine => 3,4-Dihydroxyphenylacetaldehyde. Dopamine + H2O + Oxygen <=> 3,4-Dihydroxyphenylacetaldehyde + Ammonia + Hydrogen peroxide (R04300, EC 1.4.3.4). Catalysed by monoamine oxidase: HU752_008030.
- 3-Methoxytyramine => 3-Methoxy-4-hydroxyphenylacetaldehyde. 3-Methoxytyramine + H2O + Oxygen <=> 3-Methoxy-4-hydroxyphenylacetaldehyde + Hydrogen peroxide + Ammonia (R04890, EC 1.4.3.4). Catalysed by monoamine oxidase: HU752_008030.
- L-Noradrenaline => 3,4-Dihydroxymandelaldehyde. L-Noradrenaline + H2O + Oxygen <=> 3,4-Dihydroxymandelaldehyde + Ammonia + Hydrogen peroxide (R02532, EC 1.4.3.4). Catalysed by monoamine oxidase: HU752_008030.
- L-Normetanephrine => 3-Methoxy-4-hydroxyphenylglycolaldehyde. L-Normetanephrine + H2O + Oxygen <=> 3-Methoxy-4-hydroxyphenylglycolaldehyde + Ammonia + Hydrogen peroxide (R04893, EC 1.4.3.4). Catalysed by monoamine oxidase: HU752_008030.
- L-Adrenaline => 3,4-Dihydroxymandelaldehyde. L-Adrenaline + H2O + Oxygen <=> 3,4-Dihydroxymandelaldehyde + Methylamine + Hydrogen peroxide (R02919, EC 1.4.3.4). Catalysed by monoamine oxidase: HU752_008030.
- L-Metanephrine => 3-Methoxy-4-hydroxyphenylglycolaldehyde. L-Metanephrine + H2O + Oxygen <=> 3-Methoxy-4-hydroxyphenylglycolaldehyde + Hydrogen peroxide + Methylamine (R04894, EC 1.4.3.4). Catalysed by monoamine oxidase: HU752_008030.
- 3,4-Dihydroxyphenylethyleneglycol <=> 3,4-Dihydroxymandelaldehyde. 3,4-Dihydroxyphenylethyleneglycol + NAD+ <=> 3,4-Dihydroxymandelaldehyde + NADH + H+ (R04880, EC 1.1.1.1). Catalysed by alcohol dehydrogenase: HU752_021660; S-(hydroxymethyl)glutathione dehydrogenase / alcohol dehydrogenase: HU752_007040; alcohol dehydrogenase: yiaY (HU752_008075).

## Modules complete in this genome
- Tyrosine degradation, tyrosine => homogentisate (M00044)
- Homoprotocatechuate degradation, homoprotocatechuate => 2-oxohept-3-enedioate (M00533)
